Aliivibrio_sp__A21_bc65__testmultiplegenomes_RAST_fbamodel_SEED_model (TheMEMOLab/SalmonMicrobialGenomeAtlas_SMGA): Pentose phosphate pathway
Organism: Aliivibrio sp.
17 reactions and 19 genes.
The model file names no subsystems; reactions are grouped by the subsystem or pathway that their identifiers have in BiGG, VMH, KEGG or MetaCyc, so a group may be only a fragment of its pathway.

reaction | equation | compartment | EC | gene rule | PMID
rxn01123_c0: ATP:2-dehydro-3-deoxy-D-gluconate 6-phosphotransferase | ATP + 2-keto-3-deoxygluconate → ADP + H+ + 2-Keto-3-deoxy-6-phosphogluconate | cytosol_0 | 2.7.1.178, 2.7.1.45 | Aliivibrio_sp._A21_bc65__testmultiplegenomes.RAST.CDS.3830 | -
rxn03884_c0: 2 dehydro 3 deoxy D gluconate 6 phosphate D glyceraldehyde 3 phosphate lyase | 2-Keto-3-deoxy-6-phosphogluconate → Pyruvate + Glyceraldehyde3-phosphate | cytosol_0 | 4.1.2.-, 4.1.2.14 | Aliivibrio_sp._A21_bc65__testmultiplegenomes.RAST.CDS.3831 or Aliivibrio_sp._A21_bc65__testmultiplegenomes.RAST.CDS.847 or Aliivibrio_sp._A21_bc65__testmultiplegenomes.RAST.CDS.2158 or Aliivibrio_sp._A21_bc65__testmultiplegenomes.RAST.CDS.3832 | -
rxn01333_c0: sedoheptulose 7 phosphate D glyceraldehyde 3 phosphate glyceronetransferase | Glyceraldehyde3-phosphate + Sedoheptulose7-phosphate ⇌ D-fructose-6-phosphate + D-Erythrose4-phosphate | cytosol_0 | 2.2.1.2 | Aliivibrio_sp._A21_bc65__testmultiplegenomes.RAST.CDS.3331 | -
rxn01200_c0: Sedoheptulose 7 phosphate D glyceraldehyde 3 phosphate glycolaldehyde transferase | Glyceraldehyde3-phosphate + Sedoheptulose7-phosphate ⇌ ribose-5-phosphate + D-Xylulose5-phosphate | cytosol_0 | 2.2.1.1 | Aliivibrio_sp._A21_bc65__testmultiplegenomes.RAST.CDS.3332 or Aliivibrio_sp._A21_bc65__testmultiplegenomes.RAST.CDS.1731 | -
rxn00777_c0: D ribose 5 phosphate aldose ketose isomerase | ribose-5-phosphate ⇌ D-Ribulose5-phosphate | cytosol_0 | 5.3.1.6 | Aliivibrio_sp._A21_bc65__testmultiplegenomes.RAST.CDS.2709 | -
rxn01116_c0: D-Ribulose-5-phosphate 3-epimerase | D-Ribulose5-phosphate ⇌ D-Xylulose5-phosphate | cytosol_0 | 5.1.3.1 | Aliivibrio_sp._A21_bc65__testmultiplegenomes.RAST.CDS.2520 | -
rxn00770_c0: ATP D ribose 5 phosphate diphosphotransferase | ATP + ribose-5-phosphate ⇌ AMP + H+ + PRPP | cytosol_0 | 2.7.6.1 | Aliivibrio_sp._A21_bc65__testmultiplegenomes.RAST.CDS.1389 | -
rxn00778_c0: D-Ribose 1,5-phosphomutase | Ribose 1-phosphate ⇌ ribose-5-phosphate | cytosol_0 | 5.4.2.2, 5.4.2.7 | Aliivibrio_sp._A21_bc65__testmultiplegenomes.RAST.CDS.1649 | -
rxn00784_c0: 2 deoxy D ribose 5 phosphate acetaldehyde lyase D glyceraldehyde 3 phosphate forming | deoxyribose-5-phosphate ⇌ Acetaldehyde + Glyceraldehyde3-phosphate | cytosol_0 | 4.1.2.4 | Aliivibrio_sp._A21_bc65__testmultiplegenomes.RAST.CDS.1651 | -
rxn01476_c0: 6-Phospho-D-glucono-1,5-lactone lactonohydrolase | H2O + 6-phospho-D-glucono-1-5-lactone → H+ + 6-Phospho-D-gluconate | cytosol_0 | 3.1.1.31 | Aliivibrio_sp._A21_bc65__testmultiplegenomes.RAST.CDS.3044 | -
rxn01477_c0: 6 Phospho D gluconate hydro lyase2 dehydro 3 deoxy 6 phospho D gluconate forming | 6-Phospho-D-gluconate → H2O + 2-Keto-3-deoxy-6-phosphogluconate | cytosol_0 | 4.2.1.12 | Aliivibrio_sp._A21_bc65__testmultiplegenomes.RAST.CDS.851 | -
rxn01115_c0: 6-Phospho-D-gluconate:NADP+ 2-oxidoreductase (decarboxylating) | NADP + 6-Phospho-D-gluconate → NADPH + CO2 + D-Ribulose5-phosphate | cytosol_0 | 1.1.1.351, 1.1.1.44 | Aliivibrio_sp._A21_bc65__testmultiplegenomes.RAST.CDS.3045 or Aliivibrio_sp._A21_bc65__testmultiplegenomes.RAST.CDS.3045 | -
rxn15296_c0: 6-Phospho-D-gluconate hydro-lyase(2-dehydro-3-deoxy-6-phospho-D-gluconate-forming) | 6-Phospho-D-gluconate → H2O + 2-Dehydro-3-deoxy-D-galactonate 6-phosphate | cytosol_0 | 4.2.1.12 | Aliivibrio_sp._A21_bc65__testmultiplegenomes.RAST.CDS.851 | -
rxn01275_c0: ATP:D-Gluconate 6-phosphotransferase | ATP + GLCN → ADP + H+ + 6-Phospho-D-gluconate | cytosol_0 | 2.7.1.12 | Aliivibrio_sp._A21_bc65__testmultiplegenomes.RAST.CDS.850 or Aliivibrio_sp._A21_bc65__testmultiplegenomes.RAST.CDS.849 | -
rxn00772_c0: ATP:D-ribose 5-phosphotransferase | ATP + D-Ribose → ADP + H+ + ribose-5-phosphate | cytosol_0 | 2.7.1.15 | Aliivibrio_sp._A21_bc65__testmultiplegenomes.RAST.CDS.619 | -
rxn01986_c0: 2-Deoxy-D-ribose 1-phosphate 1,5-phosphomutase | deoxyribose-1-phosphate ⇌ deoxyribose-5-phosphate | cytosol_0 | 5.4.2.7 | Aliivibrio_sp._A21_bc65__testmultiplegenomes.RAST.CDS.1649 | -
rxn01987_c0: Deoxyribokinase | ADP + H+ + deoxyribose-5-phosphate ⇌ ATP + Thyminose | cytosol_0 | 2.7.1.15 | Aliivibrio_sp._A21_bc65__testmultiplegenomes.RAST.CDS.619 | -

Genes: Aliivibrio_sp._A21_bc65__testmultiplegenomes.RAST.CDS.3831, Aliivibrio_sp._A21_bc65__testmultiplegenomes.RAST.CDS.847, Aliivibrio_sp._A21_bc65__testmultiplegenomes.RAST.CDS.2158, Aliivibrio_sp._A21_bc65__testmultiplegenomes.RAST.CDS.3832, Aliivibrio_sp._A21_bc65__testmultiplegenomes.RAST.CDS.2709, Aliivibrio_sp._A21_bc65__testmultiplegenomes.RAST.CDS.851, Aliivibrio_sp._A21_bc65__testmultiplegenomes.RAST.CDS.3830, Aliivibrio_sp._A21_bc65__testmultiplegenomes.RAST.CDS.2520, Aliivibrio_sp._A21_bc65__testmultiplegenomes.RAST.CDS.3044, Aliivibrio_sp._A21_bc65__testmultiplegenomes.RAST.CDS.3331, Aliivibrio_sp._A21_bc65__testmultiplegenomes.RAST.CDS.1389, Aliivibrio_sp._A21_bc65__testmultiplegenomes.RAST.CDS.3045, Aliivibrio_sp._A21_bc65__testmultiplegenomes.RAST.CDS.3332, Aliivibrio_sp._A21_bc65__testmultiplegenomes.RAST.CDS.1731, Aliivibrio_sp._A21_bc65__testmultiplegenomes.RAST.CDS.850, Aliivibrio_sp._A21_bc65__testmultiplegenomes.RAST.CDS.849, Aliivibrio_sp._A21_bc65__testmultiplegenomes.RAST.CDS.619, Aliivibrio_sp._A21_bc65__testmultiplegenomes.RAST.CDS.1649, Aliivibrio_sp._A21_bc65__testmultiplegenomes.RAST.CDS.1651